Myo-inositol biosynthesis in Columbina picui

Class: Polyol metabolism. Proteins placed by automatic annotation (unreviewed entries).

Sub-pathway: myo-inositol from D-glucose 6-phosphate
Step 2 of 2: inositol-phosphate phosphatase (EC 3.1.3.25). Genes: Impa2 (COLPIC_R09637, A0A7K4RXP5)
  a myo-inositol phosphate + H2O = myo-inositol + phosphate [RHEA:24056]

Not placed at a step:
Other members. Genes: Impa1 (COLPIC_R12357, A0A7K4RT68)
